Sulfur metabolism - Streptococcus pantholopis
KEGG pathway spat00920
Organism: Streptococcus pantholopis (Prokaryotes > Bacteria > Bacilli > Streptococcus)
Genes are placed on KEGG's reference pathway by orthology. The organism may not use every step.
Class: Metabolism > Energy metabolism

[Cysteine biosynthesis, serine => cysteine (module M00021, complete in this genome)]
1. L-Serine => O-Acetyl-L-serine. L-Serine + Acetyl-CoA <=> O-Acetyl-L-serine + CoA (R00586, EC 2.3.1.30). Catalysed by serine O-acetyltransferase: A0O21_08010.
2. O-Acetyl-L-serine + Hydrogen sulfide => L-Cysteine. O-Acetyl-L-serine + Hydrogen sulfide <=> L-Cysteine + Acetate (R00897, EC 2.5.1.47). Catalysed by cysteine synthase: A0O21_02345, A0O21_07170.

[Further reactions]
* 3'-Phosphoadenylyl sulfate => Adenylyl sulfate. 3'-Phosphoadenylyl sulfate + H2O <=> Adenylyl sulfate + Orthophosphate (R00508, EC 3.1.3.7). Catalysed by bifunctional oligoribonuclease and PAP phosphatase NrnA: A0O21_03030.
* O-Succinyl-L-homoserine + Hydrogen sulfide => Succinate + L-Homocysteine. O-Succinyl-L-homoserine + Hydrogen sulfide <=> L-Homocysteine + Succinate (R01288, EC 2.5.1.48). Catalysed by cystathionine gamma-synthase: A0O21_01695.
* L-Homoserine => O-Succinyl-L-homoserine. Succinyl-CoA + L-Homoserine <=> CoA + O-Succinyl-L-homoserine (R01777, EC 2.3.1.46). Catalysed by homoserine O-succinyltransferase/O-acetyltransferase: A0O21_05900.

[Modules complete in this genome]
* Cysteine biosynthesis, serine => cysteine (M00021)
